Peptidyl-diphthamide biosynthesis in Chara braunii

Class: Protein modification. Proteins placed by automatic annotation (unreviewed entries).

Member: 2-(3-amino-3-carboxypropyl)histidine synthase (EC 2.5.1.108). Genes: CBR_g39210 (A0A388LRE9)
  L-histidyl-[translation elongation factor 2] + S-adenosyl-L-methionine = 2-[(3S)-amino-3-carboxypropyl]-L-histidyl-[translation elongation factor 2] + S-methyl-5'-thioadenosine + H(+) [RHEA:36783]
Member: diphthine methyl ester synthase (EC 2.1.1.314). Genes: CBR_g41468 (A0A388LW47)
  2-[(3S)-amino-3-carboxypropyl]-L-histidyl-[translation elongation factor 2] + 4 S-adenosyl-L-methionine = diphthine methyl ester-[translation elongation factor 2] + 4 S-adenosyl-L-homocysteine + 3 H(+) [RHEA:42652]
Other members. Genes: CBR_g26331 (A0A388L7K0)
